Organism: Vibrio anguillarum M3, genome GCF_000462975.1 (Gammaproteobacteria); 15 of 25 orthologous groups of one pathway present.

- TssA, Type VI secretion system cap component TssA/VasJ/EvfE, contains ImpA_N domain (COG3515): N175_RS07115 (WP_029189803.1, 463 aa), N175_RS16775 (WP_013868304.1, 465 aa), N175_RS16785 (WP_013868306.1, 431 aa)
- TssB, Type VI secretion system sheath component TssB/VipA/Hcp2 (COG3516): N175_RS07125 (WP_013856682.1, 169 aa), N175_RS16715 (WP_040122735.1, 157 aa)
- TssC, Type VI secretion system sheath component TssC/VipB (COG3517): N175_RS07130 (WP_013856683.1, 493 aa), N175_RS07135 (WP_013856684.1, 451 aa), N175_RS16720 (WP_026027753.1, 491 aa)
- TssD, Type VI secretion system tube protein TssD/Hcp (COG3157): N175_RS07120 (WP_013856681.1, 176 aa), N175_RS12975 (WP_013857791.1, 172 aa), N175_RS16125 (WP_013868180.1, 172 aa)
- TssE, Type VI secretion system baseplate component TssE (COG3518): N175_RS07140 (WP_013856685.1, 138 aa), N175_RS16725 (WP_013868295.1, 145 aa)
- TssF, Type VI secretion system baseplate component TssF/VasA (COG3519): N175_RS07145 (WP_019280942.1, 593 aa), N175_RS16730 (WP_013868296.1, 589 aa)
- TssG, Type VI secretion system baseplate component TssG (COG3520): N175_RS07150 (WP_013856687.1, 327 aa), N175_RS16735 (WP_026028436.1, 340 aa)
- TssI, Type VI secretion system spike component VgrG/TssI (COG3501): N175_RS07110 (WP_029189802.1, 663 aa), N175_RS12970 (WP_013857790.1, 698 aa), N175_RS16120 (WP_049785468.1, 995 aa), N175_RS16790 (WP_040122736.1, 682 aa)
- TssJ, Type VI secretion system outer membrane lipoprotein TssJ/VasD/EvfM/SciN (COG3521): N175_RS07185 (WP_013856694.1, 155 aa), N175_RS16745 (WP_231140460.1, 150 aa)
- TssK, Type VI secretion system baseplate component TssK/ImpJ/VasE (COG3522): N175_RS07190 (WP_013856695.1, 438 aa), N175_RS16750 (WP_017044997.1, 444 aa)
- TssL, Type VI secretion system membrane component TssL/VasF/DotU (COG3455): N175_RS07195 (WP_013856696.1, 380 aa), N175_RS16755 (WP_026028435.1, 257 aa)
- TssM, Type VI secretion system membrane component TssM/ImcF/VasK (COG3523): N175_RS07200 (WP_013856697.1, 1150 aa), N175_RS16780 (WP_013868305.1, 1181 aa)
- Fha1, Type VI secretion system component, contains N-terminal FHA domain (COG3456): N175_RS07180 (WP_029189804.1, 315 aa), N175_RS16740 (WP_013868297.1, 490 aa)
- PAAR, Type VI secretion system tip component, contains N-terminal Pro-Ala-Ala-Arg (PAAR) domain (COG4104): N175_RS07100 (WP_013856676.1, 98 aa), N175_RS12950 (WP_010318209.1, 94 aa), N175_RS20110 (WP_011154680.1, 389 aa)
- TagO, Type VI secretion system-associated protein TagO/VasI/EvfG (COG6040): N175_RS16770 (WP_013868303.1, 219 aa)
Not found in this genome: TssN (COG6047), TssO (COG6048), TagF (COG3913), TagJ (COG4455), Tai4 (COG6045), Tsi6 (COG6042), Tsi6 (COG6043), TsiV (COG6046), Tae4 (COG6044), VasL (COG6041)

Pathway or system: Type VI secretion system.
